Gemmobacter-aquarius (paromita98/RECONSTRUCTION-OF-GENOME-SCALE-METABOLIC-MODEL): PYR-TO-BUT-NADPH
Organism: Paragemmobacter aquarius
3 reactions and 2 genes.

1. (S)-3-Hydroxybutanoyl-CoA:NADP+ oxidoreductase, EC 1.1.1.157
   H+ + NADPH + Acetoacetyl-CoA -> NADP + (S)-3-Hydroxybutyryl-CoA  (cytosol)
   Genes: NZ_CP028918_1_375209_374370

2. (S)-3-Hydroxybutanoyl-CoA:NADP+ oxidoreductase, EC 1.1.1.36
   2 H+ + NADPH + Acetoacetyl-CoA -> NADP + 3-Hydroxybutanoyl-CoA  (cytosol)
   Genes: NZ_CP028918_1_3273665_3275830 or NZ_CP028918_1_375209_374370

3. (S)-3-hydroxyacyl-CoA:NAD+ oxidoreductase, EC 1.1.1.35
   H+ + NADH + 3-Oxoadipyl-CoA -> NAD + (3S)-3-Hydroxyadipyl-CoA  (cytosol)
   Genes: NZ_CP028918_1_3273665_3275830